Organism: Atopobium deltae. Proteins placed by automatic annotation (unreviewed entries).

Sub-pathway: IMP from 5-formamido-1-(5-phospho-D-ribosyl)imidazole-4-carboxamide
Step 1 of 1: IMP cyclohydrolase (EC 3.5.4.10); phosphoribosylaminoimidazolecarboxamide formyltransferase (EC 2.1.2.3). Genes: purH (HMPREF3192_00385, A0A133XWJ6)
  IMP + H2O = 5-formamido-1-(5-phospho-D-ribosyl)imidazole-4-carboxamide [RHEA:18445]
  (6R)-10-formyltetrahydrofolate + 5-amino-1-(5-phospho-beta-D-ribosyl)imidazole-4-carboxamide = 5-formamido-1-(5-phospho-D-ribosyl)imidazole-4-carboxamide + (6S)-5,6,7,8-tetrahydrofolate [RHEA:22192]

Sub-pathway: N(1)-(5-phospho-D-ribosyl)glycinamide from 5-phospho-alpha-D-ribose 1-diphosphate
Step 1 of 2: amidophosphoribosyltransferase (EC 2.4.2.14). Genes: purF (HMPREF3192_00846, A0A133XTZ1)
  5-phospho-beta-D-ribosylamine + L-glutamate + diphosphate = 5-phospho-alpha-D-ribose 1-diphosphate + L-glutamine + H2O [RHEA:14905]
Step 2 of 2: phosphoribosylamine--glycine ligase (EC 6.3.4.13). Genes: purD (HMPREF3192_00839, A0A133XTY8)
  5-phospho-beta-D-ribosylamine + glycine + ATP = N(1)-(5-phospho-beta-D-ribosyl)glycinamide + ADP + phosphate + H(+) [RHEA:17453]

Sub-pathway: N(2)-formyl-N(1)-(5-phospho-D-ribosyl)glycinamide from N(1)-(5-phospho-D-ribosyl)glycinamide (10-formyl THF route)
Step 1 of 1: phosphoribosylglycinamide formyltransferase 1 (EC 2.1.2.2). Genes: purN (HMPREF3192_00848, A0A133XU18)
  N(1)-(5-phospho-beta-D-ribosyl)glycinamide + (6R)-10-formyltetrahydrofolate = N(2)-formyl-N(1)-(5-phospho-beta-D-ribosyl)glycinamide + (6S)-5,6,7,8-tetrahydrofolate + H(+) [RHEA:15053]

Sub-pathway: 5-amino-1-(5-phospho-D-ribosyl)imidazole from N(2)-formyl-N(1)-(5-phospho-D-ribosyl)glycinamide
Step 2 of 2: phosphoribosylformylglycinamidine cyclo-ligase (EC 6.3.3.1). Genes: purM (HMPREF3192_00847, A0A133XU03)
  2-formamido-N(1)-(5-O-phospho-beta-D-ribosyl)acetamidine + ATP = 5-amino-1-(5-phospho-beta-D-ribosyl)imidazole + ADP + phosphate + H(+) [RHEA:23032]

Sub-pathway: 5-amino-1-(5-phospho-D-ribosyl)imidazole-4-carboxylate from 5-amino-1-(5-phospho-D-ribosyl)imidazole (N5-CAIR route)
Step 2 of 2: 5-(carboxyamino)imidazole ribonucleotide mutase (EC 5.4.99.18). Genes: purE (HMPREF3192_00843, A0A133XTY5)
  5-carboxyamino-1-(5-phospho-D-ribosyl)imidazole + H(+) = 5-amino-1-(5-phospho-D-ribosyl)imidazole-4-carboxylate [RHEA:13193]

Sub-pathway: 5-amino-1-(5-phospho-D-ribosyl)imidazole-4-carboxamide from 5-amino-1-(5-phospho-D-ribosyl)imidazole-4-carboxylate
Step 1 of 2: phosphoribosylaminoimidazolesuccinocarboxamide synthase (EC 6.3.2.6). Genes: purC (HMPREF3192_00410, A0A133XWJ2)
  5-amino-1-(5-phospho-D-ribosyl)imidazole-4-carboxylate + L-aspartate + ATP = (2S)-2-[5-amino-1-(5-phospho-beta-D-ribosyl)imidazole-4-carboxamido]succinate + ADP + phosphate + 2 H(+) [RHEA:22628]
Step 2 of 2: adenylosuccinate lyase (EC 4.3.2.2). Genes: HMPREF3192_00414 (A0A133XWM0)
  (2S)-2-[5-amino-1-(5-phospho-beta-D-ribosyl)imidazole-4-carboxamido]succinate = 5-amino-1-(5-phospho-beta-D-ribosyl)imidazole-4-carboxamide + fumarate [RHEA:23920]
  N(6)-(1,2-dicarboxyethyl)-AMP = fumarate + AMP [RHEA:16853]

Pathway: IMP biosynthesis via de novo pathway (purine metabolism) in Atopobium deltae.
